A KEGG organism pathway
Organism: Rothia dentocariosa (Prokaryotes > Bacteria > Actinomycetota > Rothia)
Genes are placed on KEGG's reference pathway by orthology. The organism may not use every step.

[Genes]
HMPREF0733_10211: 5-formyltetrahydrofolate cyclo-ligase [K01934; EC 6.3.3.2]
folA (HMPREF0733_10373): dihydrofolate reductase [K00287; EC 1.5.1.3]
glyA (HMPREF0733_11350): glycine hydroxymethyltransferase [K00600; EC 2.1.2.1]
thyA (HMPREF0733_10372): thymidylate synthase [K00560; EC 2.1.1.45]

The pathway described above: Folate transport and metabolism - Rothia dentocariosa
KEGG pathway rdn04981
Class: Organismal Systems > Digestive system
